A KEGG organism pathway
Organism: Thermoanaerobacterium thermosaccharolyticum DSM 571 (Prokaryotes > Bacteria > Clostridia > Thermoanaerobacterium)
The steps and any description are KEGG's general ones. This genome's genes are matched to them by orthology.

## Genes
  Tthe_0704: ATP dependent DNA ligase [K01971; EC 6.5.1.1]
  Tthe_0705: Ku protein [K10979]

Name of this pathway: Non-homologous end-joining - Thermoanaerobacterium thermosaccharolyticum DSM 571
KEGG pathway ttm03450
Class: Genetic Information Processing > Replication and repair

Nonhomologous end joining (NHEJ) eliminates DNA double-strand breaks (DSBs) by direct ligation. NHEJ involves binding of the KU heterodimer to double-stranded DNA ends, recruitment of DNA-PKcs (MRX complex in yeast), processing of ends, and recruitment of the DNA ligase IV (LIG4)-XRCC4 complex, which brings about ligation. A recent study shows that bacteria accomplish NHEJ using just two proteins (Ku and DNA ligase), whereas eukaryotes require many factors. NHEJ repairs DSBs at all stages of the cell cycle, bringing about the ligation of two DNA DSBs without the need for sequence homology, and so is error-prone.
